Peptidoglycan recycling in Marinobacter santoriniensis NKSG1

Class: Cell wall biogenesis. Proteins placed by automatic annotation (unreviewed entries).

Member: anhydro-N-acetylmuramic acid kinase (EC 2.7.1.170). Genes: anmK (MSNKSG1_17631, M7CQ80)
  1,6-anhydro-N-acetyl-beta-muramate + ATP + H2O = N-acetyl-D-muramate 6-phosphate + ADP + H(+) [RHEA:24952]
Member: UDP-N-acetylmuramate L-alanyl-gamma-D-glutamyl-meso-2,6-diaminoheptanedioate ligase (EC 6.3.2.45). Genes: mpl (MSNKSG1_00501, M7CV66)
  UDP-N-acetyl-alpha-D-muramate + L-alanyl-gamma-D-glutamyl-meso-2,6-diaminopimelate + ATP = UDP-N-acetyl-alpha-D-muramoyl-L-alanyl-gamma-D-glutamyl-meso-2,6-diaminopimelate + ADP + phosphate + H(+) [RHEA:29563]
